Lipoprotein biosynthesis (signal peptide cleavage) in Echidnella lutea

Class: Protein modification. Proteins placed by automatic annotation (unreviewed entries).

Other members. Genes: lspA (SAMN05421640_0500, A0A239F7E6)
